GMP biosynthesis in Sphingomonas xanthus

Class: Purine metabolism. Proteins placed by automatic annotation (unreviewed entries).

Sub-pathway: GMP from XMP (L-Gln route)
Step 1 of 1: GMP synthase (glutamine-hydrolyzing) (EC 6.3.5.2). Genes: guaA (FMM02_03895, A0A516IQP0)
  XMP + L-glutamine + ATP + H2O = GMP + L-glutamate + AMP + diphosphate + 2 H(+) [RHEA:11680]
